A KEGG organism pathway
Organism: Psychrobacter sp. DAB_AL43B (Prokaryotes > Bacteria > other Gammaproteobacteria > Psychrobacter)
Projected from a reference pathway through KEGG orthologs, so not all of it need apply to this organism.

## Interactions and regulation (reference wiring, genes placed by orthology)
- mexA/DABAL43B_2718 [acrA] binds mexB/DABAL43B_2717 [acrB].
- The complex of mexA/DABAL43B_2718 [acrA] + mexB/DABAL43B_2717 [acrB] binds DABAL43B_1798 [tolC].
- lpxA activates KDO2-lipid A.

## Genes
- DABAL43B_1530: phosphoethanolamine transferase [K03760; EC 2.7.8.43]
- cpxA (DABAL43B_1601): sensor signal transduction histidine kinase [K07640; EC 2.7.13.3]
- mucD (DABAL43B_0179): serine protease [K04771; EC 3.4.21.107]
- dsbA (DABAL43B_0140): Thiol-disulfide isomerase and thioredoxin [K03673; EC 1.8.4.15]
- mexA (DABAL43B_2062): Multidrug resistance protein [K03585]
- DABAL43B_2718: secretion protein HlyD [K03585]
- mexB (DABAL43B_2063): aminoglycoside/multidrug efflux system protein [K18138]
- DABAL43B_2717: acriflavin resistance protein [K18138]
- DABAL43B_1798: outer membrane efflux protein [K12340]
- lpxA (DABAL43B_1983): UDP-N-acetylglucosamine acyltransferase [K00677; EC 2.3.1.129]
- DABAL43B_1492: Lysyltransferase [K14205; EC 2.3.2.3]

The pathway described above: Cationic antimicrobial peptide (CAMP) resistance - Psychrobacter sp. DAB_AL43B
KEGG pathway psyc01503
Class: Human Diseases > Drug resistance: antimicrobial

Cationic antimicrobial peptides (CAMPs) play an important role in host defense against microbial infection and are key components of the innate immune response. These are found among all classes of life ranging from prokaryotes to humans. In addition to the natural peptides, thousands of synthetic variants have been produced. CAMPs weaken the integrity of the bacterial inner and outer membranes and subsequently kill bacterial cells. On the other hand, bacteria have developed a number of mechanisms against CAMPs. These resistance mechanisms include decreased affinity to CAMPs by substitution of anionic cell surface constituents with cationic molecules; biosynthesis and crosslinking of cell envelope components; external trapping mechanisms that bind or neutralize the CAMPs by direct secretion of proteins, or the release of CAMPs binding molecules from the host cell surface; membrane efflux pumps; and production of peptidases.
